L-isoleucine biosynthesis in Nonlabens arenilitoris

Class: Amino-acid biosynthesis. Proteins placed by automatic annotation (unreviewed entries).

Sub-pathway: L-isoleucine from 2-oxobutanoate
Step 4 of 4: branched-chain-amino-acid transaminase (EC 2.6.1.42). Genes: BST92_13105 (A0A2S7UCW7)
  L-isoleucine + 2-oxoglutarate = (S)-3-methyl-2-oxopentanoate + L-glutamate [RHEA:24801]
  L-valine + 2-oxoglutarate = 3-methyl-2-oxobutanoate + L-glutamate [RHEA:24813]
  L-leucine + 2-oxoglutarate = 4-methyl-2-oxopentanoate + L-glutamate [RHEA:18321]
